Gut microbiome atlas model msp_1438: Phenylalanine, tyrosine and tryptophan biosynthesis
Organism: unclassified Ruminococcaceae (metagenomic species pangenome msp_1438)
12 reactions.
The model file names no subsystems; reactions are grouped by the subsystem or pathway that their identifiers have in BiGG, VMH, KEGG or MetaCyc, so a group may be only a fragment of its pathway.

reaction | equation | compartment | EC | gene rule | PMID
rxn00474: L-Serine hydro-lyase (adding indoleglycerol-phosphate) | L-Serine + indol → H2O + L-Tryptophan | cytosol | 4.2.1.20 | - | -
rxn00791: N-(5-Phospho-D-ribosyl)anthranilate:pyrophosphate | Anthranilate + PRPP → PPi + N-5-phosphoribosyl-anthranilate | cytosol | 2.4.2.18 | - | -
rxn02508: N-(5-Phospho-beta-D-ribosyl)anthranilate ketol-isomerase | N-5-phosphoribosyl-anthranilate ⇌ 1-(2-carboxyphenylamino)-1-deoxyribulose 5-phosphate | cytosol | 5.3.1.24 | - | -
rxn01332: Phosphoenolpyruvate:D-erythrose-4-phosphate | H2O + Phosphoenolpyruvate + D-Erythrose4-phosphate → Phosphate + H+ + DAHP | cytosol | 2.5.1.54, 4.1.2.15 | - | -
rxn02212: 2-Dehydro-3-deoxy-D-arabino-heptonate 7-phosphate phosphate-lyase | DAHP → Phosphate + H+ + 5-Dehydroquinate | cytosol | 4.2.3.4, 4.6.1.3 | - | -
rxn02213: 3-Dehydroquinate hydro-lyase | 5-Dehydroquinate → H2O + 3-Dehydroshikimate | cytosol | 4.2.1.10 | - | -
rxn01740: Shikimate:NADP+ 5-oxidoreductase | NADP + Shikimate ⇌ NADPH + H+ + 3-Dehydroshikimate | cytosol | 1.1.1.25, 1.1.1.282 | - | -
rxn01682: (1S,2R)-1-C-(indol-3-yl)glycerol 3-phosphate | Glyceraldehyde3-phosphate + indol → Indoleglycerol phosphate | cytosol | 4.1.2.8, 4.2.1.20 | - | -
rxn01739: ATP:shikimate 3-phosphotransferase | ATP + Shikimate → ADP + 3-phosphoshikimate | cytosol | 2.7.1.71 | - | -
rxn02476: Phosphoenolpyruvate:3-phosphoshikimate | Phosphoenolpyruvate + 3-phosphoshikimate ⇌ Phosphate + H+ + 5-O--1-Carboxyvinyl-3-phosphoshikimate | cytosol | 2.5.1.19 | - | -
rxn01255: 5-O-(1-Carboxyvinyl)-3-phosphoshikimate phosphate-lyase | 5-O--1-Carboxyvinyl-3-phosphoshikimate → Phosphate + H+ + Chorismate | cytosol | 4.2.3.5 | - | -
rxn01256: Chorismate pyruvatemutase | Chorismate → Prephenate | cytosol | 5.4.99.5 | - | -